Organism: Malus domestica
Source: MapMan bin assignment (PLAZA 5.0)

Genes assigned to this bin (2):
- MD14G1138400
- MD06G1122000

MapMan bin: Cell wall organisation > callose > regulatory beta-1,3 glucanase (BG_ppap)
Identifier: 21.7.3
Parent bin: Cell wall organisation > callose
